tRNA modification in Nonomuraea ATCC 55076

Genome GCF_002057455.1 (Actinomycetota); 31 of 67 orthologous groups present.

- DusA, tRNA-dihydrouridine synthase (COG0042; EC 1.3.1.91): BKM31_RS03930 (WP_230465984.1, 370 aa)
- MiaA, tRNA A37 N6-isopentenylltransferase MiaA (COG0324; EC 2.5.1.75): BKM31_RS33885 (WP_080042007.1, 302 aa)
- MiaB, tRNA A37 methylthiotransferase MiaB (COG0621; EC 2.8.4.3): BKM31_RS33915 (WP_222107915.1, 498 aa), BKM31_RS34125 (WP_080047145.1, 470 aa)
- TsaB, tRNA A37 threonylcarbamoyladenosine modification protein TsaB (COG1214): BKM31_RS40675 (WP_080043195.1, 215 aa)
- TsaC, tRNA A37 threonylcarbamoyladenosine synthetase subunit TsaC/SUA5/YrdC (COG0009; EC 2.7.7.87): BKM31_RS12930 (WP_230466133.1, 330 aa), BKM31_RS22185 (WP_080039959.1, 206 aa), BKM31_RS36825 (WP_080042513.1, 215 aa)
- TsaD, tRNA A37 threonylcarbamoyltransferase TsaD (COG0533; EC 2.3.1.234): BKM31_RS40665 (WP_080043193.1, 343 aa)
- TsaE, tRNA A37 threonylcarbamoyladenosine biosynthesis protein TsaE (COG0802): BKM31_RS40695 (WP_080047277.1, 144 aa)
- Bud32, tRNA A37 threonylcarbamoyltransferase component Bud32 (COG3642): BKM31_RS52095 (WP_080045215.1, 224 aa), BKM31_RS52125 (WP_080045221.1, 206 aa)
- Trm11, tRNA G10 N-methylase Trm11 (COG1041; EC 2.1.1.214): BKM31_RS34390 (WP_080042092.1, 339 aa)
- TrmD, tRNA G37 N-methylase TrmD (COG0336; EC 2.1.1.228): BKM31_RS35815 (WP_080042339.1, 281 aa)
- MnmA, tRNA U34 2-thiouridine synthase MnmA/TrmU, contains the PP-loop ATPase domain (COG0482; EC 2.8.1.13): BKM31_RS53695 (WP_080045478.1, 352 aa)
- PcnB, tRNA nucleotidyltransferase/poly(A) polymerase (COG0617; EC 2.7.7.72): BKM31_RS46465 (WP_080044180.1, 466 aa)
- QueA, S-adenosylmethionine:tRNA-ribosyltransferase-isomerase (queuine synthetase) (COG0809; EC 2.4.99.17): BKM31_RS43795 (WP_080043718.1, 335 aa)
- QueC, 7-cyano-7-deazaguanine synthase (queuosine biosynthesis) (COG0603; EC 6.3.4.20): BKM31_RS21570 (WP_080039850.1, 248 aa)
- QueD, 6-pyruvoyl-tetrahydropterin synthase (COG0720; EC 4.1.2.50): BKM31_RS21565 (WP_080039849.1, 164 aa)
- QueE, 7-carboxy-7-deazaguanine synthase NrdG/QueE (COG0602; EC:4.3.99.3): BKM31_RS16765 (WP_222108021.1, 212 aa)
- Gcd14, tRNA A58 N-methylase Trm61 (COG2519; EC 2.1.1.220): BKM31_RS06420 (WP_080037244.1, 283 aa)
- SpoU, tRNA G18 (ribose-2'-O)-methylase SpoU (COG0566; EC 2.1.1.34): BKM31_RS04895 (WP_080036979.1, 267 aa), BKM31_RS23790 (WP_080040238.1, 179 aa), BKM31_RS41440 (WP_080043316.1, 321 aa), BKM31_RS55390 (WP_080045758.1, 270 aa)
- TadA, tRNA(Arg) A34 adenosine deaminase TadA (COG0590; EC 3.5.4.33): BKM31_RS01925 (WP_080036494.1, 159 aa), BKM31_RS10115 (WP_230466086.1, 182 aa), BKM31_RS19780 (WP_080039542.1, 143 aa), BKM31_RS46685 (WP_080047394.1, 145 aa)
- RluF, tRNA(Tyr)-35 pseudouridylate synthase RluF (COG1187): BKM31_RS27725 (WP_230466392.1, 658 aa)
- TilS, tRNA(Ile)-lysidine synthase TilS/MesJ or tRNA-C32 2-thiocytidine synthase TtcA (COG0037; EC 6.3.4.19;EC 2.8.1.-): BKM31_RS47360 (WP_080044326.1, 333 aa)
- Trm4, tRNA-C34 or C48 C5-methylase Trm4/Trm9 (COG0144; EC:2.1.1.229;EC 2.1.1.-): BKM31_RS28605 (WP_080041092.1, 490 aa)
- TrmA, tRNA/tmRNA/rRNA uracil-C5-methylase, TrmA/RlmC/RlmD family (COG2265; EC 2.1.1.35;EC 2.1.1.189;EC 2.1.1.190): BKM31_RS00740 (WP_230466429.1, 409 aa), BKM31_RS40655 (WP_080043191.1, 399 aa)
- CmoB, tRNA-U34 carboxymethyltransferase CmoB (COG0500; EC 2.5.1.-): BKM31_RS01100 (WP_186404309.1, 204 aa), BKM31_RS19815 (WP_080039549.1, 241 aa)
- CmoM, tRNA-U34 5-carboxymethoxyuridine methylase CmoM (COG2227; EC:2.1.1.-): BKM31_RS00815 (WP_080036304.1, 545 aa), BKM31_RS02545 (WP_080036596.1, 250 aa), BKM31_RS08635 (WP_080037655.1, 352 aa), BKM31_RS10820 (WP_080038025.1, 536 aa), BKM31_RS11265 (WP_222108185.1, 270 aa), BKM31_RS12055 (WP_080038240.1, 263 aa), BKM31_RS12430 (WP_080038299.1, 206 aa), BKM31_RS15745 (WP_080038873.1, 250 aa), BKM31_RS16395 (WP_080038986.1, 243 aa), BKM31_RS24350 (WP_080040333.1, 225 aa), BKM31_RS28485 (WP_230466406.1, 251 aa), BKM31_RS29445 (WP_230466428.1, 266 aa), BKM31_RS32405 (WP_080041754.1, 249 aa), BKM31_RS42115 (WP_222107706.1, 267 aa), BKM31_RS47235 (WP_080044307.1, 208 aa), BKM31_RS49100 (WP_230465749.1, 265 aa)
- TapT, tRNA-U47 aminocarboxypropyltransferase TapT (COG1187; EC:2.5.1.25): BKM31_RS27725 (WP_230466392.1, 658 aa)
- TrmN6, tRNA1(Val) A37 N6-methylase TrmN6 (COG4123; EC 2.1.1.223): BKM31_RS07450 (WP_230466042.1, 264 aa)
- TrmR, tRNA 5-hydroxyU34 O-methylase TrmR/YrrM (COG4122; EC 2.1.1.-): BKM31_RS03365 (WP_222107494.1, 194 aa), BKM31_RS50205 (WP_230466602.1, 218 aa), BKM31_RS52330 (WP_080045251.1, 212 aa), BKM31_RS53170 (WP_080047519.1, 209 aa), BKM31_RS56950 (WP_080046026.1, 214 aa)
- Trm14, tRNA-G6 N2-methylase Trm14 (COG0116; EC 2.1.1.256): BKM31_RS58390 (WP_230465898.1, 340 aa)
- TruA, tRNA-U38,U39,U40 pseudouridine synthase TruA (COG0101; EC 5.4.99.12): BKM31_RS40795 (WP_080043216.1, 285 aa)
- TruB, tRNA-U55 pseudouridine synthase TruB (COG0130; EC 5.4.99.25): BKM31_RS34400 (WP_080042094.1, 290 aa)
Not found in this genome: MiaE (COG4445), TcdA (COG1179), Pcc1 (COG2892), TrmB (COG0220), MnmC (COG4121), MnmE (COG0486), MnmG (COG0445), QueFC (COG0780), QueG (COG1600), CCA1 (COG1746), Cgi121 (COG1617), Pus10 (COG1258), SEN2 (COG1676), SelU (COG2603), Tan1 (COG1818), Tgt (COG0343), Thg1 (COG4021), TiaS (COG1571), TmcA (COG1444), TmcAL (COG1323), Trl1 (COG5324), Trm5 (COG2520), Trm7 (COG0293), TrmFO (COG1206), TrmJ (COG0565), Dcm (COG0270), TrmK (COG2384), TrmL (COG0219), TrmO (COG1720), TrmY (COG1901), Trm1 (COG1867), Trm10 (COG2419), TruD (COG0585), Tyw1 (COG0731), Tyw3 (COG1590),  (COG2117)
